Organism: Mus musculus (translated from human by orthology)
Evidence: text mining, prediction, high-throughput screens or automatic expansion of pathway diagrams; not curated as such by hand

Text-mined or predicted regulation:
1. Transcription factors without a cited paper, each regulates transcription of [this gene product]: Ctcf [PAZAR, DoRothEA confidence D]; E2f1, Spi1 [ARACNe-GTEx, PAZAR, DoRothEA confidence D]

Target: Man2b1
Identifier: O09159
Protein name: Lysosomal alpha-mannosidase